IMP biosynthesis via salvage pathway in Porphyridium purpureum

Class: Purine metabolism. Proteins placed by automatic annotation (unreviewed entries).

Sub-pathway: IMP from hypoxanthine
Step 1 of 1: hypoxanthine phosphoribosyltransferase (EC 2.4.2.8). Genes: FVE85_0476 (A0A5J4Z262)
  IMP + diphosphate = hypoxanthine + 5-phospho-alpha-D-ribose 1-diphosphate [RHEA:17973]

Not placed at a step:
Other members. Genes: FVE85_6694 (A0A5J4Z512)
